# Mucin type O-glycan biosynthesis - Molothrus aeneus (bronzed cowbird)
KEGG pathway maen00512
Organism: Molothrus aeneus (bronzed cowbird) (Eukaryotes > Animals > Birds > Passeriformes)
Derived from the reference map by orthology, which does not show that the pathway is active here.
Only part of this genome's gene assignments is listed here.
Class: Metabolism > Glycan biosynthesis and metabolism

O-glycans are a class of glycans that modify serine or threonine residues of proteins. Biosynthesis of O-glycans starts from the transfer of N-acetylgalactosamine (GalNAc) to serine or threonine. The first GalNAc may be extended with sugars including galactose, N-acetylglucosamine, fucose, or sialic acid, but not mannose, glucose, or xylose. Depending on the sugars added, there are four common O-glycan core structures, cores 1 through 4, and an additional four, cores 5 though 8. Mucins are highly O-glycosylated glycoproteins ubiquitous in mucous secretions on cell surfaces and in body fluids. Mucin O-glycans can be branched, and many sugars or groups of sugars are antigenic. Important modifications of mucin O-glycans include O-acetylation of sialic acid and O-sulfation of galactose and N-acetylglucosamine.

O-glycan biosynthesis, mucin type core (module M00056, partly present):
1) [Protein]-L-serine + UDP-N-acetyl-D-galactosamine => Tn antigen. Reaction R05907.
2) Tn antigen => Thomsen-Friedenreich antigen. UDP-D-galactose + Tn antigen <=> UDP + Thomsen-Friedenreich antigen (R05908, EC 2.4.1.122). Catalysed by glycoprotein-N-acetylgalactosamine 3-beta-galactosyltransferase: C1GALT1 (136558916).
3) Thomsen-Friedenreich antigen => (Gal)1 (GalNAc)1 (GlcNAc)1 (Ser/Thr)1. UDP-N-acetyl-D-glucosamine + Thomsen-Friedenreich antigen <=> UDP + G00025 (R05912, EC 2.4.1.102). Catalysed by beta-1,3-galactosyl-O-glycosyl-glycoprotein beta-1,6-N-acetylglucosaminyltransferase: GCNT1 (136569096); N-acetylglucosaminyltransferase 3, mucin type: GCNT3 (136562327); beta-1,6-N-acetylglucosaminyltransferase 4: GCNT4 (136569264).
4) From the product of step 1: Tn antigen => (GalNAc)1 (GlcNAc)1 (Ser/Thr)1. Reaction R05909.
5) (GalNAc)1 (GlcNAc)1 (Ser/Thr)1 => (GalNAc)1 (GlcNAc)2 (Ser/Thr)1. UDP-N-acetyl-D-glucosamine + G00028 <=> UDP + G00029 (R05915, EC 2.4.1.148). Catalysed by N-acetylglucosaminyltransferase 3, mucin type: GCNT3.
6) From the product of step 1: Tn antigen => (GalNAc)1 (GlcNAc)1 (Ser/Thr)1. UDP-N-acetyl-D-glucosamine + Tn antigen <=> UDP + G00031 (R05910, EC 2.4.1.102). Catalysed by beta-1,3-galactosyl-O-glycosyl-glycoprotein beta-1,6-N-acetylglucosaminyltransferase: GCNT1.

Further reactions:
  Thomsen-Friedenreich antigen => Sialyl T antigen. CMP-N-acetylneuraminate + Thomsen-Friedenreich antigen <=> CMP + Sialyl T antigen (R05913, EC 2.4.3.4). Catalysed by beta-galactoside alpha-2,3-sialyltransferase (sialyltransferase 4B): ST3GAL2 (136561338).
  Sialyl T antigen => (Gal)1 (GalNAc)1 (Neu5Ac)2 (Ser/Thr)1. CMP-N-acetylneuraminate + Sialyl T antigen <=> CMP + G00027 (R05914, EC 2.4.3.7). Catalysed by N-acetylgalactosaminide alpha-2,6-sialyltransferase (sialyltransferase 7D): ST6GALNAC4 (136564654).
  (GalNAc)1 (GlcNAc)1 (Ser/Thr)1 => (Gal)1 (GalNAc)1 (GlcNAc)1 (Ser/Thr)1. UDP-D-galactose + G00031 <=> UDP + G00032 (R07628, EC 2.4.1.-). Catalysed by beta-1,4-galactosyltransferase 5: B4GALT5 (136563957).
